Organism: Desulforamulus reducens MI-1. Proteins placed by automatic annotation (unreviewed entries).

Sub-pathway: cob(II)yrinate a,c-diamide from sirohydrochlorin (anaerobic route)
Step 6 of 10: cobalt-precorrin-5B (C(1))-methyltransferase (EC 2.1.1.195). Genes: cbiD (Dred_2714, A4J815)
  Co-precorrin-5B + S-adenosyl-L-methionine = Co-precorrin-6A + S-adenosyl-L-homocysteine [RHEA:26285]
Step 10 of 10: cobyrinate a,c-diamide synthase (glutamine-hydrolyzing) (EC 6.3.5.11). Genes: cbiA (Dred_2715, A4J816), cbiA (Dred_3196, A4J9E5)
  cob(II)yrinate + 2 L-glutamine + 2 ATP + 2 H2O = cob(II)yrinate a,c diamide + 2 L-glutamate + 2 ADP + 2 phosphate + 2 H(+) [RHEA:26289]

Sub-pathway: adenosylcobalamin from cob(II)yrinate a,c-diamide
Step 5 of 7: adenosylcobinamide-phosphate guanylyltransferase (EC 2.7.7.62); adenosylcobinamide kinase (EC 2.7.1.156). Genes: Dred_1910 (A4J5S8)
  adenosylcob(III)inamide phosphate + GTP + H(+) = adenosylcob(III)inamide-GDP + diphosphate [RHEA:22712]
  adenosylcob(III)inamide + GTP = adenosylcob(III)inamide phosphate + GDP + H(+) [RHEA:15765]
  adenosylcob(III)inamide + ATP = adenosylcob(III)inamide phosphate + ADP + H(+) [RHEA:15769]

Not placed at a step:
Member: threonine-phosphate decarboxylase (EC 4.1.1.81). Genes: Dred_2701 (A4J802)
  O-phospho-L-threonine + H(+) = (R)-1-aminopropan-2-yl phosphate + CO2 [RHEA:11492]
Other members. Genes: cobD (Dred_2704, A4J805), Dred_2706 (A4J807), Dred_2708 (A4J809), Dred_2709 (A4J810), Dred_2711 (A4J812), Dred_2712 (A4J813), Dred_2713 (A4J814), cbiN (Dred_2732, A4J833), Dred_2735 (A4J836)

Pathway: adenosylcobalamin biosynthesis (cofactor biosynthesis) in Desulforamulus reducens MI-1.
